One subsystem of Photobacterium_phosphoreum_S19_bc15_testmultiplegenomes (TheMEMOLab/SalmonMicrobialGenomeAtlas_SMGA), a genome-scale metabolic model of Photobacterium phosphoreum: 9 reactions and 10 genes.

1. Acetyl Coenzyme A C-Acetyltransferase, EC 2.3.1.9
   2 Acetyl-CoA <=> Acetoacetyl-CoA + Coenzyme A  (cytosol)
   Genes: Photobacterium_phosphoreum_S19_bc15__testmultiplegenomes.RAST.CDS.3725 or (Photobacterium_phosphoreum_S19_bc15__testmultiplegenomes.RAST.CDS.2587 or Photobacterium_phosphoreum_S19_bc15__testmultiplegenomes.RAST.CDS.369 or Photobacterium_phosphoreum_S19_bc15__testmultiplegenomes.RAST.CDS.3725)

2. anthranilate synthase, EC 4.1.3.27
   chorismate + L-glutamine => anthranilate + L-glutamate + proton + Pyruvate  (cytosol)
   Genes: Photobacterium_phosphoreum_S19_bc15__testmultiplegenomes.RAST.CDS.2382 and Photobacterium_phosphoreum_S19_bc15__testmultiplegenomes.RAST.CDS.2383

3. anthranilate phosphoribosyltransferase, EC 2.4.2.18
   anthranilate + 5-Phospho-alpha-D-ribose 1-diphosphate => Diphosphate + N-(5-Phospho-D-ribosyl)anthranilate  (cytosol)
   Genes: Photobacterium_phosphoreum_S19_bc15__testmultiplegenomes.RAST.CDS.2384

4. phosphoribosylanthranilate isomerase, EC 5.3.1.24
   N-(5-Phospho-D-ribosyl)anthranilate <=> 1-(2-Carboxyphenylamino)-1-deoxy-D-ribulose 5-phosphate  (cytosol)
   Genes: Photobacterium_phosphoreum_S19_bc15__testmultiplegenomes.RAST.CDS.2385

5. indole-3-glycerol-phosphate synthase, EC 4.1.1.48
   1-(2-Carboxyphenylamino)-1-deoxy-D-ribulose 5-phosphate + proton => C-(3-Indolyl)-glycerol 3-phosphate + Carbon dioxide + Water  (cytosol)
   Genes: Photobacterium_phosphoreum_S19_bc15__testmultiplegenomes.RAST.CDS.2385

6. tryptophan synthase (indoleglycerol phosphate), EC 4.2.1.20
   C-(3-Indolyl)-glycerol 3-phosphate + L-serine => Glyceraldehyde 3-phosphate + Water + L-tryptophan  (cytosol)
   Genes: Photobacterium_phosphoreum_S19_bc15__testmultiplegenomes.RAST.CDS.2388 and (Photobacterium_phosphoreum_S19_bc15__testmultiplegenomes.RAST.CDS.2387 or Photobacterium_phosphoreum_S19_bc15__testmultiplegenomes.RAST.CDS.2386)

7. (1S,2R)-1-C-(indol-3-yl)glycerol 3-phosphate
   C-(3-Indolyl)-glycerol 3-phosphate <=> Glyceraldehyde 3-phosphate + Indole  (cytosol)
   Genes: (Photobacterium_phosphoreum_S19_bc15__testmultiplegenomes.RAST.CDS.2387 or Photobacterium_phosphoreum_S19_bc15__testmultiplegenomes.RAST.CDS.2386) and Photobacterium_phosphoreum_S19_bc15__testmultiplegenomes.RAST.CDS.2388

8. tryptophan synthase (indole), EC 4.2.1.122, 4.2.1.20
   Indole + L-serine => Water + L-tryptophan  (cytosol)
   Genes: Photobacterium_phosphoreum_S19_bc15__testmultiplegenomes.RAST.CDS.2388 and (Photobacterium_phosphoreum_S19_bc15__testmultiplegenomes.RAST.CDS.2386 or Photobacterium_phosphoreum_S19_bc15__testmultiplegenomes.RAST.CDS.2387)

9. anthranilate synthase 2, EC 4.1.3.27
   chorismate + Ammonium => anthranilate + Water + proton + Pyruvate  (cytosol)
   Genes: Photobacterium_phosphoreum_S19_bc15__testmultiplegenomes.RAST.CDS.2383 and Photobacterium_phosphoreum_S19_bc15__testmultiplegenomes.RAST.CDS.2382

Subsystem: Tryptophan metabolism